Gut microbiome atlas model msp_0541: Valine, leucine and isoleucine degradation
Organism: unclassified Clostridiales 5 (metagenomic species pangenome msp_0541)
8 reactions.
The model file names no subsystems; reactions are grouped by the subsystem or pathway that their identifiers have in BiGG, VMH, KEGG or MetaCyc, so a group may be only a fragment of its pathway.

reaction | equation | compartment | EC | gene rule | PMID
L-Leucine:2-oxoglutarate aminotransferase | 2-Oxoglutarate + L-Leucine <=> L-Glutamate + 4MOP | cytosol | 2.6.1.42, 2.6.1.6, 2.6.1.67 | - | -
L-Valine:2-oxoglutarate aminotransferase | 2-Oxoglutarate + L-Valine <=> L-Glutamate + 3-Methyl-2-oxobutanoate | cytosol | 2.6.1.42, 2.6.1.6 | - | -
L-Isoleucine:2-oxoglutarate aminotransferase | 2-Oxoglutarate + L-Isoleucine <=> L-Glutamate + 3MOP | cytosol | 2.6.1.42 | - | -
L-3-Amino-isobutanoate:2-oxoglutarate aminotransferase | 2-Oxoglutarate + L-3-Amino-isobutyrate <=> L-Glutamate + 3-Oxo-2-methylpropanoate | cytosol | 2.6.1.22 | - | -
(S)-3-methyl-2-oxopentanoate:ferredoxin oxidoreductase(decarboxylating | CoA + 3MOP + 2 Oxidizedferredoxin <=> CO2 + H+ + 2-Methylbutyryl-CoA + 2 Reducedferredoxin | cytosol | 1.2.7.7 | - | -
3-methyl-2-oxobutanoate:ferredoxin oxidoreductase(decarboxylating | CoA + 3-Methyl-2-oxobutanoate + 2 Oxidizedferredoxin <=> CO2 + H+ + Isobutyryl-CoA + 2 Reducedferredoxin | cytosol | 1.2.7.7 | - | -
4-methyl-2-oxopentanoate:ferredoxin oxidoreductase (decarboxylating | CoA + 4MOP + 2 Oxidizedferredoxin <=> CO2 + H+ + Isovaleryl-CoA + 2 Reducedferredoxin | cytosol | 1.2.7.7 | - | -
3-Methylbutanoyl-CoA:(acceptor) 2,3-oxidoreductase | FADH2 + Dimethylacryloyl-CoA => FAD + Isovaleryl-CoA | cytosol | 1.3.99.3, 1.3.99.10 | - | -